One subsystem of EMBL GEMs Bacillus alkalinitrilicus DSM 22532, a genome-scale metabolic model of Bacillus alkalinitrilicus DSM 22532: 54 reactions and 2 genes.
The model file names no subsystems; reactions are grouped by the subsystem or pathway that their identifiers have in BiGG, VMH, KEGG or MetaCyc, so a group may be only a fragment of its pathway.

- L-alanine-D-glutamate-meso-2,6-diaminoheptanedioate [extracellular space] ⇌ L-alanine-D-glutamate-meso-2,6-diaminoheptanedioate [periplasm]. LalaDgluMdap (tripeptide) transport via diffusion (extracellular to periplasm), no gene assigned.
- L-alanine-D-glutamate-meso-2,6-diaminoheptanedioate-D-alanine [extracellular space] ⇌ L-alanine-D-glutamate-meso-2,6-diaminoheptanedioate-D-alanine [periplasm]. LalaDgluMdapDala (pentapeptide) transport via diffusion (extracellular to periplasm), no gene assigned.
- Acetoacetate [extracellular space] ⇌ Acetoacetate [periplasm]. Acetoacetate transport via diffusion (extracellular to periplasm), no gene assigned.
- Acetate [extracellular space] ⇌ Acetate [periplasm]. Acetate transport via diffusion (extracellular to periplasm), encoded by WP_078427531.1.
- Agmatine [extracellular space] ⇌ Agmatine [periplasm]. Agmatine transport via diffusion (extracellular to periplasm), no gene assigned.
- N-Acetyl-D-glucosamine(anhydrous)N-Acetylmuramic acid [extracellular space] ⇌ N-Acetyl-D-glucosamine(anhydrous)N-Acetylmuramic acid [periplasm]. GlcNAc-anhMurNAc transport via diffusion (extracellular to periplasm), no gene assigned.
- Arsenite [extracellular space] ⇌ Arsenite [periplasm]. Arsenite transport via diffusion (extracellular to periplasm), no gene assigned.
- Butyrate (n-C4:0) [extracellular space] ⇌ Butyrate (n-C4:0) [periplasm]. Butyrate transport via diffusion (extracellular to periplasm), encoded by WP_078427531.1.
- Calcium [extracellular space] ⇌ Calcium [periplasm]. Calcium (Ca+2) transport via diffusion (extracellular to periplasm) (EC 3.6.3.8), encoded by WP_078427531.1.
- Cadmium [extracellular space] ⇌ Cadmium [periplasm]. Cadmium (Cd+2) transport via diffusion (extracellular to periplasm), encoded by WP_078427531.1.
- Choline [extracellular space] ⇌ Choline [periplasm]. Choline transport via diffusion (extracellular to periplasm), no gene assigned.
- Chloride [extracellular space] ⇌ Chloride [periplasm]. Chloride (Cl-1) transport via diffusion (extracellular to periplasm), encoded by WP_078427531.1.
- CO2 [extracellular space] ⇌ CO2 [periplasm]. CO2 transport via diffusion (extracellular to periplasm), encoded by WP_078427531.1.
- L-Carnitine [extracellular space] ⇌ L-Carnitine [periplasm]. L-carnitine transport via diffusion (extracellular to periplasm), no gene assigned.
- Cu2+ [extracellular space] ⇌ Cu2+ [periplasm]. Copper (Cu+2) transport via diffusion (extracellular to periplasm), encoded by WP_078427531.1.
- Decanoate (n-C10:0) [extracellular space] ⇌ Decanoate (n-C10:0) [periplasm]. Decanoate transport via diffusion (extracellular to periplasm), no gene assigned.
- Ethanol [extracellular space] ⇌ Ethanol [periplasm]. Ethanol transport via diffusion (extracellular to periplasm), encoded by WP_078427531.1.
- Fe2+ [extracellular space] ⇌ Fe2+ [periplasm]. Iron (II) transport via diffusion (extracellular to periplasm), encoded by WP_078427531.1.
- Formate [extracellular space] ⇌ Formate [periplasm]. Formate transport via diffusion (extracellular to periplasm), encoded by WP_078427531.1.
- D-Galacturonate [extracellular space] ⇌ D-Galacturonate [periplasm]. D-galacturonate transport via diffusion (extracellular to periplasm), encoded by WP_078427531.1.
- D-Glucuronate [extracellular space] ⇌ D-Glucuronate [periplasm]. D-glucuronat transport via diffusion (extracellular to periplasm), encoded by WP_078427531.1.
- D-Glyceraldehyde [extracellular space] ⇌ D-Glyceraldehyde [periplasm]. Glyceraldehyde transport via diffusion (extracellular to periplasm), no gene assigned.
- Glycerol [extracellular space] ⇌ Glycerol [periplasm]. Glycerol transport via diffusion (extracellular to periplasm), encoded by WP_078427531.1.
- Reduced glutathione [extracellular space] ⇌ Reduced glutathione [periplasm]. Glutathione transport via diffusion (extracellular to periplasm), no gene assigned.
- H2O [extracellular space] ⇌ H2O [periplasm]. H2O transport via diffusion (extracellular to periplasm), encoded by WP_078427531.1 or WP_078427779.1 (can also be spontaneous).
- H2 [extracellular space] ⇌ H2 [periplasm]. Hydrogen transport via diffusion (extracellular to periplasm), encoded by WP_078427531.1.
- H+ [extracellular space] ⇌ H+ [periplasm]. Proton transport via diffusion (extracellular to periplasm), encoded by WP_078427531.1.
- Hypoxanthine [extracellular space] ⇌ Hypoxanthine [periplasm]. Hypoxanthine transport via diffusion (extracellular to periplasm), encoded by WP_078427531.1.
- L-Isoleucine [extracellular space] ⇌ L-Isoleucine [periplasm]. L-isoleucine transport via diffusion (extracellular to periplasm), encoded by WP_078427531.1.
- Myo-Inositol [extracellular space] ⇌ Myo-Inositol [periplasm]. Inositol transport via diffusion (extracellular to periplasm), no gene assigned.
- Potassium [extracellular space] ⇌ Potassium [periplasm]. Potassium transport via diffusion (extracellular to periplasm), encoded by WP_078427531.1.
- L-Leucine [extracellular space] ⇌ L-Leucine [periplasm]. L-leucine transport via diffusion (extracellular to periplasm), encoded by WP_078427531.1.
- L-Malate [extracellular space] ⇌ L-Malate [periplasm]. Malate transport via diffusion (extracellular to periplasm), no gene assigned.
- Melibiose [extracellular space] ⇌ Melibiose [periplasm]. Melibiose transport via diffusion (extracellular to periplasm), no gene assigned.
- Methanol [extracellular space] ⇌ Methanol [periplasm]. Methanol transport via diffusion (extracellular to periplasm), encoded by WP_078427531.1.
- Magnesium [extracellular space] ⇌ Magnesium [periplasm]. Magnesium (Mg+2) transport via diffusion (extracellular to periplasm), encoded by WP_078427531.1.
- Molybdate [extracellular space] ⇌ Molybdate [periplasm]. Molybdate transport via diffusion (extracellular to periplasm), encoded by WP_078427531.1.
- Methanesulfonate [extracellular space] ⇌ Methanesulfonate [periplasm]. Methanesulfonate transport via diffusion (extracellular to periplasm), encoded by WP_078427531.1.
- Sodium [extracellular space] ⇌ Sodium [periplasm]. Sodium transport via diffusion (extracellular to periplasm), encoded by WP_078427531.1.
- Ammonium [extracellular space] ⇌ Ammonium [periplasm]. Ammonia transport via diffusion (extracellular to periplasm), encoded by WP_078427531.1 (can also be spontaneous).
- Nickel [extracellular space] ⇌ Nickel [periplasm]. Nickel transport via diffusion (extracellular to periplasm), encoded by WP_078427531.1.
- Nitrite [extracellular space] ⇌ Nitrite [periplasm]. Nitrite transport via diffusion (extracellular to periplasm), encoded by WP_078427531.1.
- Nitrate [extracellular space] ⇌ Nitrate [periplasm]. Nitrate transport via diffusion (extracellular to periplasm), encoded by WP_078427531.1.
- Octanoate (n-C8:0) [extracellular space] ⇌ Octanoate (n-C8:0) [periplasm]. Octanoate transport via diffusion (extracellular to periplasm), no gene assigned.
- Phosphate [extracellular space] ⇌ Phosphate [periplasm]. Phosphate transport via diffusion (extracellular to periplasm), encoded by WP_078427531.1.
- (R)-Pantothenate [extracellular space] ⇌ (R)-Pantothenate [periplasm]. Pantothenate transport via diffusion (extracellular to periplasm), no gene assigned.
- Propionate (n-C3:0) [extracellular space] ⇌ Propionate (n-C3:0) [periplasm]. Propionate transport via diffusion, encoded by WP_078427531.1.
- L-Prolinylglycine [extracellular space] ⇌ L-Prolinylglycine [periplasm]. L-Prolinylglycine transport via diffusion (extracellular to periplasm), no gene assigned.
- Pyruvate [extracellular space] ⇌ Pyruvate [periplasm]. Pyruvate transport via diffusion (extracellular to periplasm), encoded by WP_078427531.1.
- D-Ribose [extracellular space] ⇌ D-Ribose [periplasm]. Ribose transport via diffusion (extracellular to periplasm), no gene assigned.
- L-Serine [extracellular space] ⇌ L-Serine [periplasm]. L-serine transport via diffusion (extracellular to periplasm), no gene assigned.
- Sulfate [extracellular space] ⇌ Sulfate [periplasm]. Sulfate transport via diffusion (extracellular to periplasm), encoded by WP_078427531.1.
- Taurine [extracellular space] ⇌ Taurine [periplasm]. Taurine transport via diffusion (extracellular to periplasm), encoded by WP_078427531.1.
- L-Valine [extracellular space] ⇌ L-Valine [periplasm]. L-valine transport via diffusion (extracellular to periplasm), encoded by WP_078427531.1.

Genes: WP_078427531.1, WP_078427779.1

Subsystem: Transport, Outer Membrane Porin